L-valine biosynthesis in Thiogranum longum

Class: Amino-acid biosynthesis. Proteins placed by automatic annotation (unreviewed entries).

Sub-pathway: L-valine from pyruvate
Step 1 of 4: acetolactate synthase (EC 2.2.1.6). Genes: DFR30_0851 (A0A4R1H747), DFR30_0850 (A0A4V2PGP4)
  2 pyruvate + H(+) = (2S)-2-acetolactate + CO2 [RHEA:25249]
Step 2 of 4: ketol-acid reductoisomerase (NADP(+)) (EC 1.1.1.86); ketol-acid reductoisomerase [NAD(P)(+)] (EC 1.1.1.383). Genes: ilvC (DFR30_0852, A0A4R1H8N8)
  (2R)-2,3-dihydroxy-3-methylbutanoate + NADP(+) = (2S)-2-acetolactate + NADPH + H(+) [RHEA:22068]
  (2R,3R)-2,3-dihydroxy-3-methylpentanoate + NADP(+) = (S)-2-ethyl-2-hydroxy-3-oxobutanoate + NADPH + H(+) [RHEA:13493]
Step 3 of 4: dihydroxy-acid dehydratase (EC 4.2.1.9). Genes: ilvD (DFR30_2593, A0A4R1HF44)
  (2R,3R)-2,3-dihydroxy-3-methylpentanoate = (S)-3-methyl-2-oxopentanoate + H2O [RHEA:27694]
  (2R)-2,3-dihydroxy-3-methylbutanoate = 3-methyl-2-oxobutanoate + H2O [RHEA:24809]
Step 4 of 4: branched-chain-amino-acid transaminase (EC 2.6.1.42). Genes: ilvE (DFR30_2754, A0A4R1HFH8)
  L-leucine + 2-oxoglutarate = 4-methyl-2-oxopentanoate + L-glutamate [RHEA:18321]
  L-valine + 2-oxoglutarate = 3-methyl-2-oxobutanoate + L-glutamate [RHEA:24813]
  L-isoleucine + 2-oxoglutarate = (S)-3-methyl-2-oxopentanoate + L-glutamate [RHEA:24801]
